Pathway: RNA degradation - Candidatus Tyloplasma litorale
KEGG pathway tll03018
Organism: Candidatus Tyloplasma litorale (Prokaryotes > Bacteria > Mycoplasmatota > Tyloplasma)
Genes are placed on KEGG's reference pathway by orthology. The organism may not use every step.
Only part of this genome's gene assignments is listed here.
Class: Genetic Information Processing > Folding, sorting and degradation

## Genes
  pfkA (TYPL_3600): 6-phosphofructokinase 1 [K00850; EC 2.7.1.11]
  eno (TYPL_3610): enolase 1/2/3 [K01689; EC 4.2.1.11]
  dnaK (TYPL_2300): molecular chaperone DnaK [K04043]
  rnr (TYPL_0650): ribonuclease R [K12573; EC 3.1.13.1]
  TYPL_1210: ribonuclease J [K12574; EC 3.1.-.-]
  rnj (TYPL_2900): ribonuclease J [K12574; EC 3.1.-.-]
